Ribosome 50S subunit in Caldilinea aerophila DSM 14535 NBRC 104270

Genome GCF_000281175.1 (Chloroflexota); 33 of 33 orthologous groups present.

- RplA, Ribosomal protein L1 (COG0081): CLDAP_RS07575 (WP_014432762.1, 239 aa)
- RplB, Ribosomal protein L2 (COG0090): CLDAP_RS02050 (WP_014431688.1, 276 aa)
- RplC, Ribosomal protein L3 (COG0087): CLDAP_RS02065 (WP_044276121.1, 217 aa)
- RplD, Ribosomal protein L4 (COG0088): CLDAP_RS02060 (WP_044276120.1, 218 aa)
- RplE, Ribosomal protein L5 (COG0094): CLDAP_RS02005 (WP_014431679.1, 188 aa)
- RplF, Ribosomal protein L6P/L9E (COG0097): CLDAP_RS01990 (WP_044276114.1, 185 aa)
- RplI, Ribosomal protein L9 (COG0359): CLDAP_RS20440 (WP_014435361.1, 175 aa)
- RplJ, Ribosomal protein L10 (COG0244): CLDAP_RS07585 (WP_052317524.1, 176 aa)
- RplK, Ribosomal protein L11 (COG0080): CLDAP_RS07570 (WP_044276321.1, 141 aa)
- RplL, Ribosomal protein L7/L12 (COG0222): CLDAP_RS07590 (WP_014432765.1, 129 aa)
- RplM, Ribosomal protein L13 (COG0102): CLDAP_RS01920 (WP_044276111.1, 144 aa)
- RplN, Ribosomal protein L14 (COG0093): CLDAP_RS02015 (WP_014431681.1, 122 aa)
- RplO, Ribosomal protein L15 (COG0200): CLDAP_RS01970 (WP_014431672.1, 159 aa)
- RplP, Ribosomal protein L16/L10AE (COG0197): CLDAP_RS02030 (WP_044276117.1, 139 aa)
- RplQ, Ribosomal protein L17 (COG0203): CLDAP_RS01930 (WP_044276112.1, 127 aa)
- RplR, Ribosomal protein L18 (COG0256): CLDAP_RS01985 (WP_014431675.1, 121 aa)
- RplS, Ribosomal protein L19 (COG0335): CLDAP_RS19865 (WP_014435245.1, 120 aa)
- RplT, Ribosomal protein L20 (COG0292): CLDAP_RS10560 (WP_044276420.1, 118 aa)
- RplU, Ribosomal protein L21 (COG0261): CLDAP_RS10445 (WP_014433340.1, 103 aa)
- RplV, Ribosomal protein L22 (COG0091): CLDAP_RS02040 (WP_044276118.1, 112 aa)
- RplW, Ribosomal protein L23 (COG0089): CLDAP_RS02055 (WP_014431689.1, 96 aa)
- RplX, Ribosomal protein L24 (COG0198): CLDAP_RS02010 (WP_014431680.1, 119 aa)
- RplY, Ribosomal protein L25 (general stress protein Ctc) (COG1825): CLDAP_RS07480 (WP_014432748.1, 214 aa)
- RpmA, Ribosomal protein L27 (COG0211): CLDAP_RS10440 (WP_014433339.1, 87 aa)
- RpmB, Ribosomal protein L28 (COG0227): CLDAP_RS22560 (WP_083857705.1, 59 aa)
- RpmC, Ribosomal protein L29 (COG0255): CLDAP_RS02025 (WP_014431683.1, 65 aa)
- RpmD, Ribosomal protein L30/L7E (COG1841): CLDAP_RS01975 (WP_014431673.1, 64 aa)
- RpmE, Ribosomal protein L31 (COG0254): CLDAP_RS10435 (WP_014433338.1, 115 aa)
- RpmF, Ribosomal protein L32 (COG0333): CLDAP_RS22300 (WP_083857510.1, 65 aa)
- RpmG, Ribosomal protein L33 (COG0267): CLDAP_RS18820 (WP_014435034.1, 53 aa)
- RpmH, Ribosomal protein L34 (COG0230): CLDAP_RS02135 (WP_014431705.1, 54 aa)
- RpmI, Ribosomal protein L35 (COG0291): CLDAP_RS10555 (WP_044276419.1, 68 aa)
- RpmJ, Ribosomal protein L36 (COG0257): CLDAP_RS22105 (WP_014431668.1, 37 aa)
